# Alanine, aspartate and glutamate metabolism - Pseudoalteromonas lipolytica
KEGG pathway pdj00250
Organism: Pseudoalteromonas lipolytica (Prokaryotes > Bacteria > other Gammaproteobacteria > Pseudoalteromonas)
The steps and any description are KEGG's general ones. This genome's genes are matched to them by orthology.
Class: Metabolism > Amino acid metabolism

## Reactions
  Succinate semialdehyde => Succinate. Succinate semialdehyde + NAD+ + H2O <=> Succinate + NADH + H+ (R00713, EC 1.2.1.16). Catalysed by succinate-semialdehyde dehydrogenase / glutarate-semialdehyde dehydrogenase: D0907_12955, D0907_14935.
  Succinate semialdehyde => Succinate. Succinate semialdehyde + NADP+ + H2O <=> Succinate + NADPH + H+ (R00714, EC 1.2.1.16, 1.2.1.79). Catalysed by succinate-semialdehyde dehydrogenase / glutarate-semialdehyde dehydrogenase: D0907_12955, D0907_14935.
  L-Glutamate <=> Ammonia + 2-Oxoglutarate. L-Glutamate + NAD+ + H2O <=> 2-Oxoglutarate + Ammonia + NADH + H+ (R00243, EC 1.4.1.2). Catalysed by glutamate dehydrogenase: D0907_07575.
  L-Glutamate <=> Ammonia + 2-Oxoglutarate. L-Glutamate + NADP+ + H2O <=> 2-Oxoglutarate + Ammonia + NADPH + H+ (R00248, EC 1.4.1.13, 1.4.1.4). Catalysed by glutamate dehydrogenase (NADP+): D0907_08845; glutamate synthase (NADPH) large chain: D0907_09965; glutamate synthase (NADPH) small chain: D0907_09960.
  L-Glutamine + 2-Oxoglutarate => L-Glutamate. 2 L-Glutamate + NADP+ <=> L-Glutamine + 2-Oxoglutarate + NADPH + H+ (R00114, EC 1.4.1.13). Catalysed by glutamate synthase (NADPH) large chain: D0907_09965; glutamate synthase (NADPH) small chain: D0907_09960.
  L-Glutamate => L-Glutamine. ATP + L-Glutamate + Ammonia <=> ADP + Orthophosphate + L-Glutamine (R00253, EC 6.3.1.2). Catalysed by glutamine synthetase: D0907_01280.
  L-Glutamine => Ammonia + L-Glutamate. L-Glutamine + H2O <=> L-Glutamate + Ammonia (R00256, EC 3.5.1.2, 6.3.5.5). Catalysed by glutaminase: D0907_03100; carbamoyl-phosphate synthase large subunit: D0907_09885; carbamoyl-phosphate synthase small subunit: D0907_09890.
  L-Glutamine => Carbamoyl phosphate. 2 ATP + L-Glutamine + HCO3- + H2O <=> 2 ADP + Orthophosphate + L-Glutamate + Carbamoyl phosphate (R00575, EC 6.3.5.5). Catalysed by carbamoyl-phosphate synthase large subunit: D0907_09885; carbamoyl-phosphate synthase small subunit: D0907_09890.
  2-Oxoglutaramate => 2-Oxoglutarate. 2-Oxoglutaramate + H2O <=> 2-Oxoglutarate + Ammonia (R00269, EC 3.5.1.3). Catalysed by omega-amidase: D0907_15840.
  L-Glutamine => D-Glucosamine 6-phosphate. L-Glutamine + D-Fructose 6-phosphate <=> L-Glutamate + D-Glucosamine 6-phosphate (R00768, EC 2.6.1.16). Catalysed by glutamine---fructose-6-phosphate transaminase (isomerizing): glmS (D0907_00050).
  L-Glutamine => 5-Phosphoribosylamine. 5-Phosphoribosylamine + Diphosphate + L-Glutamate <=> L-Glutamine + 5-Phospho-alpha-D-ribose 1-diphosphate + H2O (R01072, EC 2.4.2.14). Catalysed by amidophosphoribosyltransferase: D0907_05365.
  (S)-1-Pyrroline-5-carboxylate <=> L-Glutamate. (S)-1-Pyrroline-5-carboxylate + NAD+ + 2 H2O <=> L-Glutamate + NADH + H+ (R00707, EC 1.2.1.88). Catalysed by RHH-type transcriptional regulator, proline utilization regulon repressor / proline dehydrogenase / delta 1-pyrroline-5-carboxylate dehydrogenase: putA (D0907_03450).
  (S)-1-Pyrroline-5-carboxylate <=> L-Glutamate. (S)-1-Pyrroline-5-carboxylate + NADP+ + 2 H2O <=> L-Glutamate + NADPH + H+ (R00708, EC 1.2.1.88). Catalysed by RHH-type transcriptional regulator, proline utilization regulon repressor / proline dehydrogenase / delta 1-pyrroline-5-carboxylate dehydrogenase: putA.
  L-Alanine <=> Pyruvate. L-Alanine + 2-Oxoglutarate <=> Pyruvate + L-Glutamate (R00258, EC 2.6.1.2). Catalysed by alanine-synthesizing transaminase: D0907_07090.
  Pyruvate => L-Alanine. L-Alanine + NAD+ + H2O <=> Pyruvate + Ammonia + NADH + H+ (R00396, EC 1.4.1.1). Catalysed by alanine dehydrogenase: ald (D0907_08920).
  2-Oxosuccinamate => Oxaloacetate. 2-Oxosuccinamate + H2O <=> Oxaloacetate + Ammonia (R00348, EC 3.5.1.3). Catalysed by omega-amidase: D0907_15840.
  L-Aspartate <=> Oxaloacetate. L-Aspartate + 2-Oxoglutarate <=> Oxaloacetate + L-Glutamate (R00355, EC 2.6.1.1). Catalysed by aspartate aminotransferase: D0907_05010.
  L-Aspartate => Oxaloacetate. L-Aspartate + H2O + Oxygen <=> Oxaloacetate + Ammonia + Hydrogen peroxide (R00357, EC 1.4.3.16). Catalysed by L-aspartate oxidase: D0907_12140.
  L-Aspartate => L-Asparagine. ATP + L-Aspartate + Ammonia <=> AMP + Diphosphate + L-Asparagine (R00483, EC 6.3.1.1). Catalysed by aspartate--ammonia ligase: D0907_14100.
  L-Asparagine => L-Aspartate. L-Asparagine + H2O <=> L-Aspartate + Ammonia (R00485, EC 3.5.1.1). Catalysed by L-asparaginase: D0907_08760; L-asparaginase / beta-aspartyl-peptidase: D0907_05975.
  L-Aspartate <=> L-Asparagine. ATP + L-Aspartate + L-Glutamine + H2O <=> AMP + Diphosphate + L-Asparagine + L-Glutamate (R00578, EC 6.3.5.4). Catalysed by asparagine synthase (glutamine-hydrolysing): D0907_07870, D0907_20415.
  L-Aspartate => N6-(1,2-Dicarboxyethyl)-AMP. GTP + IMP + L-Aspartate <=> GDP + Orthophosphate + N6-(1,2-Dicarboxyethyl)-AMP (R01135, EC 6.3.4.4). Catalysed by adenylosuccinate synthase: D0907_15260.
  N6-(1,2-Dicarboxyethyl)-AMP => Fumarate. N6-(1,2-Dicarboxyethyl)-AMP <=> Fumarate + AMP (R01083, EC 4.3.2.2). Catalysed by adenylosuccinate lyase: D0907_07455.
  L-Aspartate => N-Carbamoyl-L-aspartate. Carbamoyl phosphate + L-Aspartate <=> Orthophosphate + N-Carbamoyl-L-aspartate (R01397, EC 2.1.3.2). Catalysed by aspartate carbamoyltransferase catalytic subunit: D0907_12480.
  L-Aspartate => N-(L-Arginino)succinate. ATP + L-Citrulline + L-Aspartate <=> AMP + Diphosphate + N-(L-Arginino)succinate (R01954, EC 6.3.4.5). Catalysed by argininosuccinate synthase: D0907_03325.
  N-(L-Arginino)succinate => Fumarate. N-(L-Arginino)succinate <=> Fumarate + L-Arginine (R01086, EC 4.3.2.1). Catalysed by argininosuccinate lyase: D0907_03330.
